Peptide metabolism in Fournierella massiliensis DSM 100451
Subsystem of AGORA2 Fournierella massiliensis DSM 100451, a genome-scale metabolic model of Fournierella massiliensis DSM 100451, version 2.01. It holds 18 reactions and 3 genes.

1. Hydrolysis of L-alanyl-L-aspartate, EC 3.4.11.23
   L-alanyl-L-aspartate + H2O <=> L-alanine + L-aspartate  (cytosol)
   Genes: (BN3267_RS08850 or BN3267_RS11295) or BN3267_RS07465

2. Hydrolysis of L-alanyl-L-glutamine, EC 3.4.11.23
   L-alanyl-L-glutamine + H2O <=> L-alanine + L-glutamine  (cytosol)
   Genes: (BN3267_RS11295 or BN3267_RS08850) or BN3267_RS07465

3. Hydrolysis of L-alanyl-L-glutamate, EC 3.4.11.23
   L-alanyl-L-glutamate + H2O <=> L-alanine + L-glutamate  (cytosol)
   Genes: (BN3267_RS11295 or BN3267_RS08850) or BN3267_RS07465

4. Hydrolysis of L-alanylglycine, EC 3.4.11.23
   L-alanylglycine + H2O <=> L-alanine + Glycine  (cytosol)
   Genes: (BN3267_RS11295 or BN3267_RS08850) or BN3267_RS07465

5. Hydrolysis of L-alanyl-L-histidine, EC 3.4.11.23
   L-alanyl-L-histidine + H2O <=> L-alanine + L-histidine  (cytosol)
   Genes: (BN3267_RS11295 or BN3267_RS08850) or BN3267_RS07465

6. Hydrolysis of L-alanyl-L-leucine, EC 3.4.11.23
   L-alanyl-L-leucine + H2O <=> L-alanine + L-leucine  (cytosol)
   Genes: (BN3267_RS11295 or BN3267_RS08850) or BN3267_RS07465

7. Hydrolysis of L-alanyl-L-threonine, EC 3.4.11.23
   L-alanyl-L-threonine + H2O <=> L-alanine + L-threonine  (cytosol)
   Genes: (BN3267_RS08850 or BN3267_RS11295) or BN3267_RS07465

8. Hydrolysis of L-methionyl-L-alanine, EC 3.4.11.23
   H2O + L-methionyl-L-alanine <=> L-alanine + L-methionine  (cytosol)
   Genes: (BN3267_RS08850 or BN3267_RS11295) or BN3267_RS07465

9. Hydrolysis of Glycyl-L-methionine, EC 3.4.11.23
   Glycyl-L-methionine + H2O <=> Glycine + L-methionine  (cytosol)
   Genes: (BN3267_RS08850 or BN3267_RS11295) or BN3267_RS07465

10. Hydrolysis of Glycyl-L-asparagine, EC 3.4.11.23
   Glycyl-L-asparagine + H2O <=> L-asparagine + Glycine  (cytosol)
   Genes: (BN3267_RS11295 or BN3267_RS08850) or BN3267_RS07465

11. Hydrolysis of Glycyl-L-aspartate, EC 3.4.11.23
   Glycyl-L-aspartate + H2O <=> L-aspartate + Glycine  (cytosol)
   Genes: (BN3267_RS11295 or BN3267_RS08850) or BN3267_RS07465

12. Hydrolysis of Glycyl-L-glutamine, EC 3.4.11.23
   Glycyl-L-glutamine + H2O <=> L-glutamine + Glycine  (cytosol)
   Genes: (BN3267_RS11295 or BN3267_RS08850) or BN3267_RS07465

13. Hydrolysis of Glycyl-L-glutamate, EC 3.4.11.23
   Glycyl-L-glutamate + H2O <=> L-glutamate + Glycine  (cytosol)
   Genes: (BN3267_RS08850 or BN3267_RS11295) or BN3267_RS07465

14. Hydrolysis of Glycylleucine, EC 3.4.11.2
   Glycylleucine + H2O <=> Glycine + L-leucine  (cytosol)
   Genes: (BN3267_RS08850 or BN3267_RS11295) or BN3267_RS07465

15. Hydrolysis of Glycylphenylalanine, EC 3.4.11.2
   Glycylphenylalanine + H2O <=> Glycine + L-phenylalanine  (cytosol)
   Genes: (BN3267_RS08850 or BN3267_RS11295) or BN3267_RS07465

16. Hydrolysis of Prolylglycine, EC 3.4.13.18
   Glycylproline + H2O <=> Glycine + L-proline  (cytosol)
   Genes: (BN3267_RS11295 or BN3267_RS08850) or BN3267_RS07465

17. Hydrolysis of Glycyl-L-tyrosine, EC 3.4.11.23
   Glycyl-L-tyrosine + H2O <=> Glycine + L-tyrosine  (cytosol)
   Genes: (BN3267_RS08850 or BN3267_RS11295) or BN3267_RS07465

18. Gly-Cys aminopeptidase
   Gly-Cys + H2O => L-cysteine + Glycine  (cytosol)
   Genes: (BN3267_RS11295 or BN3267_RS08850) or BN3267_RS07465

Genes: BN3267_RS08850, BN3267_RS11295, BN3267_RS07465